KBase model GCF_000968135.1: Carbon fixation in photosynthetic organisms
Organism: Magnetospira sp. QH-2
4 reactions and 10 genes.
The model file names no subsystems; reactions are grouped by the subsystem or pathway that their identifiers have in BiGG, VMH, KEGG or MetaCyc, so a group may be only a fragment of its pathway.

1. ATP:D-ribulose-5-phosphate 1-phosphotransferase, EC 2.7.1.19
   ATP + D-Ribulose5-phosphate <-> ADP + H+ + D-Ribulose 1,5-bisphosphate  (cytosol)
   Genes: MGMAQ_RS07645 and MGMAQ_RS09370 and MGMAQ_RS17890

2. 3-phospho-D-glycerate carboxy-lyase (dimerizing; D-ribulose-1,5-bisphosphate-forming), EC 4.1.1.39
   H2O + CO2 + D-Ribulose 1,5-bisphosphate <-> 2 H+ + 2 3-Phosphoglycerate  (cytosol)
   Genes: MGMAQ_RS15135 or MGMAQ_RS15630 or MGMAQ_RS15635

3. Sedoheptulose 1,7-bisphosphate D-glyceraldehyde-3-phosphate-lyase, EC 4.1.2.-, 4.1.2.13
   Sedoheptulose 1,7-bisphosphate <-> Glycerone-phosphate + D-Erythrose4-phosphate  (cytosol)
   Genes: MGMAQ_RS08845

4. D-Fructose 6-phosphate:D-glyceraldehyde-3-phosphate glycolaldehyde transferase, EC 2.2.1.1
   D-fructose-6-phosphate + Glyceraldehyde3-phosphate <-> D-Xylulose5-phosphate + D-Erythrose4-phosphate  (cytosol)
   Genes: MGMAQ_RS08840 or MGMAQ_RS00855 or MGMAQ_RS00860

Genes: MGMAQ_RS07645, MGMAQ_RS09370, MGMAQ_RS17890, MGMAQ_RS08845, MGMAQ_RS15135, MGMAQ_RS15630, MGMAQ_RS15635, MGMAQ_RS08840, MGMAQ_RS00855, MGMAQ_RS00860